EMBL GEMs Streptomyces canus DSM 40275: Glycine, serine, alanine, and threonine metabolism
Organism: Streptomyces canus DSM 40275
4 reactions and 6 genes.
The model file names no subsystems; reactions are grouped by the subsystem or pathway that their identifiers have in BiGG, VMH, KEGG or MetaCyc, so a group may be only a fragment of its pathway.

1. Glycine C acetyltransferase  irreversible (GLYATi), EC 2.3.1.37
   L-2-Amino-3-oxobutanoate + CoA → Acetyl-CoA + Glycine  (cytosol)
   Genes: WP_062048144.1

2. HSDx, EC 1.1.1.3
   L-Homoserine + NAD+ ⇌ L-Aspartate 4-semialdehyde + H+ + NADH  (cytosol)
   Genes: WP_062045568.1

3. L-allo-Threonine Aldolase (THRA2i), EC 4.1.2.5
   L-Allo-threonine → Acetaldehyde + Glycine  (cytosol)
   Genes: WP_062047755.1 or WP_062051203.1 or WP_062051727.1

4. Threonine aldolase (THRAi), EC 4.1.2.5
   L-Threonine → Acetaldehyde + Glycine  (cytosol)
   Genes: WP_062045580.1 or WP_062047755.1 or WP_062051203.1 or WP_062051727.1